L-phenylalanine biosynthesis in Spirosoma terrae

Class: Amino-acid biosynthesis. Proteins placed by automatic annotation (unreviewed entries).

Sub-pathway: phenylpyruvate from prephenate
Step 1 of 1: prephenate dehydratase (EC 4.2.1.51); chorismate mutase (EC 5.4.99.5). Genes: pheA (GK108_07200, A0A6L9L5E6)
  prephenate + H(+) = 3-phenylpyruvate + CO2 + H2O [RHEA:21648]
  chorismate = prephenate [RHEA:13897]
